Clusters of the STRING functional association network
Organism: Paraburkholderia tropica

Phosphopantetheine attachment site, and TauD/TfdA-like domain: SEK13778.1, SEK13787.1, SEK13790.1, SEK13806.1, SEK13809.1
Phosphatidic acid phosphatase type 2/haloperoxidase, and Long-chain fatty acid metabolic process: SEJ38335.1, SEJ41621.1, SEJ57123.1, SEJ86153.1, SEK11848.1, SEK13055.1
Short-chain dehydrogenase/reductase SDR: SEI99461.1, SEJ21196.1, SEJ21366.1, SEJ37563.1, SEJ39510.1, SEJ32308.1, SEJ60276.1, SEJ60394.1, SEJ57923.1, SEJ58524.1, SEJ65842.1, SEJ66125.1, SEJ86171.1, SEJ83588.1, SEK02924.1, SEK04465.1, SEK09791.1, SEK13537.1, SEK14506.1, SEK15114.1
Mixed, incl. Short chain dehydrogenase, and Enoyl-(Acyl carrier protein) reductase: SEI99461.1, SEJ21196.1, SEJ39510.1, SEJ57923.1, SEJ66125.1, SEJ83588.1
Mixed, incl. Steroid metabolic process, and Enoyl-(Acyl carrier protein) reductase: SEJ37563.1, SEJ60276.1, SEJ60394.1, SEK04465.1, SEK14506.1, SEK15114.1
Mixed, incl. Menaquinone biosynthesis, and Phenylacetic acid degradation-related domain: menD, SEJ94129.1, SEJ98219.1, menB, SEJ98241.1, SEJ98253.1
Mixed, incl. Electron transfer flavoprotein domain, and Organelle inner membrane: SEI93982.1, SEJ16225.1, SEJ27763.1, SEJ40316.1, SEJ40339.1, SEJ40372.1, SEJ40402.1, SEJ40428.1, SEJ40454.1, SEJ40480.1, SEJ40555.1, SEJ76578.1, SEJ76595.1, SEJ99584.1, SEJ97713.1, SEK03362.1, SEK03373.1, SEK11843.1, SEK12804.1, SEK14608.1, SEK15077.1, SEK15079.1, SEK15081.1, SEK15083.1, SEK15084.1, SEK15086.1, SEK15088.1, SEK15629.1
Mixed, incl. Electron transfer flavoprotein domain, and Organelle inner membrane: SEI93982.1, SEJ16225.1, SEJ27763.1, SEJ76578.1, SEJ76595.1, SEJ99584.1, SEJ97713.1, SEK03362.1, SEK03373.1, SEK11843.1, SEK12804.1, SEK14608.1, SEK15077.1, SEK15079.1, SEK15081.1, SEK15083.1, SEK15084.1, SEK15086.1, SEK15088.1, SEK15629.1
Electron-transferring-flavoprotein dehydrogenase activity, and Electron transfer flavoprotein domain: SEI93982.1, SEJ16225.1, SEJ27763.1, SEJ76578.1, SEJ76595.1, SEJ97713.1, SEK03362.1, SEK03373.1, SEK11843.1, SEK12804.1, SEK14608.1, SEK15629.1
Electron-transferring-flavoprotein dehydrogenase activity, and Electron transfer flavoprotein FAD-binding domain: SEJ16225.1, SEJ97713.1, SEK03362.1, SEK03373.1, SEK12804.1, SEK14608.1
Mixed, incl. Electron transfer flavoprotein domain, and Electron transfer flavoprotein-ubiquinone oxidoreductase, 4Fe-4S: SEK15077.1, SEK15079.1, SEK15081.1, SEK15083.1, SEK15084.1, SEK15088.1
Choline catabolic process, and Ring hydroxylating alpha subunit (catalytic domain): SEJ40316.1, SEJ40339.1, SEJ40428.1, SEJ40454.1, SEJ40480.1
Mixed, incl. Phenylacetate catabolic process, and Thioesterase superfamily: SEI84451.1, SEI88652.1, SEI88691.1, SEI88721.1, SEI81349.1, SEJ37201.1, SEJ37638.1, SEJ37669.1, SEJ37695.1, SEJ37718.1, SEJ37740.1, aroK, SEJ37792.1, SEJ37816.1, SEJ45370.1, SEJ45390.1, SEJ45409.1, SEJ45454.1, SEJ45473.1, SEJ45510.1, SEJ59836.1, SEJ57148.1, SEJ84033.1, SEJ95980.1, SEJ95993.1, SEJ96003.1, SEJ96015.1, SEJ96022.1, SEJ96029.1, SEJ96039.1, SEK03178.1, SEK03185.1, SEK03195.1, SEK04535.1, SEK04541.1, SEK04547.1, SEK04551.1, SEK04604.1, SEK04611.1, SEK04618.1, SEK04621.1, SEK04627.1, SEK04633.1, SEK04639.1, SEK06573.1, SEK09070.1, SEK11942.1, SEK15314.1, SEK15320.1, SEK15321.1, SEK15514.1, SEK15515.1
Mixed, incl. Helix_turn_helix multiple antibiotic resistance protein, and Oxidoreductase activity, acting on paired donors, with incorporation or reduction of molecular oxygen, NAD(P)H as one donor, and incorporation of one atom of oxygen: SEI84451.1, SEI88652.1, SEI88691.1, SEI88721.1, SEJ37695.1, SEJ37718.1, SEJ37740.1, aroK, SEJ37792.1, SEJ37816.1, SEJ59836.1, SEJ57148.1, SEJ84033.1, SEJ95980.1, SEJ95993.1, SEJ96003.1, SEJ96015.1, SEJ96022.1, SEJ96029.1, SEJ96039.1, SEK03178.1, SEK03185.1, SEK03195.1, SEK04535.1, SEK04541.1, SEK04547.1, SEK04551.1, SEK04604.1, SEK04611.1, SEK04618.1, SEK04621.1, SEK04627.1, SEK04633.1, SEK04639.1, SEK06573.1, SEK11942.1, SEK15514.1, SEK15515.1
Mixed, incl. Helix_turn_helix multiple antibiotic resistance protein, and Acetate metabolic process: SEI84451.1, SEI88652.1, SEI88691.1, SEI88721.1, SEJ37695.1, SEJ37718.1, SEJ37740.1, aroK, SEJ37792.1, SEJ37816.1, SEJ84033.1, SEK04535.1, SEK04541.1, SEK04547.1, SEK04551.1, SEK04604.1, SEK04611.1, SEK04618.1, SEK04621.1, SEK04627.1, SEK04633.1, SEK04639.1, SEK06573.1, SEK11942.1, SEK15514.1, SEK15515.1
Mixed, incl. Acetate metabolic process, and Thioesterase superfamily: SEJ37695.1, SEJ37718.1, SEJ37740.1, aroK, SEJ37792.1, SEJ37816.1, SEK04535.1, SEK04541.1, SEK04547.1, SEK04604.1, SEK04611.1, SEK04618.1, SEK04621.1, SEK04627.1, SEK04633.1, SEK04639.1, SEK15514.1, SEK15515.1
Mixed, incl. TPP-binding domain containing protein HACL1-like, and Protein of unknown function DUF6537: SEK04535.1, SEK04541.1, SEK04547.1, SEK04604.1, SEK04611.1, SEK04618.1, SEK04621.1, SEK04627.1, SEK04633.1, SEK04639.1
Mixed, incl. AMP binding, and NADPH dehydrogenase YqjM-like: SEK04604.1, SEK04611.1, SEK04618.1, SEK04621.1, SEK04639.1
Mixed, incl. Shikimate kinase/Threonine synthase-like 1, and AMP binding: SEJ37695.1, SEJ37718.1, SEJ37740.1, aroK, SEJ37792.1, SEJ37816.1
3-(3-hydroxy)phenylpropionate catabolic process, and Methylglyoxal catabolic process to lactate: SEI84451.1, SEI88652.1, SEI88691.1, SEI88721.1, SEK06573.1
Mixed, incl. Rieske [2Fe-2S] iron-sulphur domain, and Sterol catabolic process: SEJ59836.1, SEJ57148.1, SEJ95980.1, SEJ95993.1, SEJ96003.1, SEJ96015.1, SEJ96022.1, SEJ96029.1, SEJ96039.1, SEK03178.1, SEK03185.1, SEK03195.1
Mixed, incl. Ring hydroxylating beta subunit, and Oxidoreductase activity, acting on paired donors, with incorporation or reduction of molecular oxygen, NAD(P)H as one donor, and incorporation of two atoms of oxygen into one donor: SEJ95980.1, SEJ95993.1, SEJ96003.1, SEJ96015.1, SEJ96022.1
Caffeine metabolism, and 3-hydroxybenzoate 6-monooxygenase activity: SEJ59836.1, SEJ57148.1, SEK03178.1, SEK03185.1, SEK03195.1
Phenylacetate catabolic process, and Flavoprotein pyridine nucleotide cytochrome reductase-like, FAD-binding domain: SEJ45370.1, SEJ45390.1, SEJ45409.1, SEJ45454.1, SEJ45473.1, SEJ45510.1, SEK09070.1, SEK15314.1, SEK15320.1, SEK15321.1
Phenylacetate catabolic process: SEJ45370.1, SEJ45390.1, SEJ45409.1, SEJ45454.1, SEJ45473.1
Mixed, incl. Cytosolic acyl coenzyme A thioester hydrolase, and Thioesterase-like superfamily: SEI86813.1, SEJ60615.1, SEJ65576.1, SEJ65597.1, SEJ65618.1, SEJ65638.1, SEJ65658.1, SEJ75959.1, SEK10734.1, SEK11630.1, SEK14683.1
Cytosolic acyl coenzyme A thioester hydrolase, and Carnitine catabolic process: SEI86813.1, SEJ65597.1, SEJ75959.1, SEK10734.1, SEK11630.1
Mixed, incl. Alcohol dehydrogenase GroES-like domain, and Naphthalene degradation: SEJ09498.1, SEJ09521.1, SEJ35622.1, SEJ32594.1, SEJ40578.1, SEJ33277.1, SEJ50817.1, SEJ58820.1, SEJ69095.1, SEJ91647.1, SEJ96271.1, SEJ99591.1, SEK04767.1, SEK05377.1, SEK05383.1, SEK04290.1, SEK06431.1, SEK07062.1, SEK10777.1, SEK11311.1, SEK12189.1, SEK12715.1, SEK12675.1, SEK14008.1, SEK14010.1, SEK14012.1, SEK14017.1, SEK14884.1, SEK15393.1
Mixed, incl. Alcohol dehydrogenase-like, N-terminal, and Ethanol oxidation: SEJ35622.1, SEJ40578.1, SEJ33277.1, SEJ50817.1, SEJ58820.1, SEJ69095.1, SEJ91647.1, SEJ96271.1, SEK04767.1, SEK04290.1, SEK06431.1, SEK07062.1, SEK10777.1, SEK11311.1, SEK12715.1, SEK12675.1, SEK14008.1, SEK14010.1, SEK14012.1, SEK14017.1, SEK14884.1, SEK15393.1
Mixed, incl. Alcohol dehydrogenase, zinc-type, conserved site, and Iron-type alcohol dehydrogenase-like: SEJ35622.1, SEJ40578.1, SEJ50817.1, SEJ58820.1, SEJ69095.1, SEJ91647.1, SEK04767.1, SEK04290.1, SEK06431.1, SEK07062.1, SEK10777.1, SEK11311.1, SEK12715.1, SEK14884.1
Ethanol oxidation, and Iron-type alcohol dehydrogenase-like: SEJ35622.1, SEJ58820.1, SEJ69095.1, SEK04767.1, SEK14884.1
Alcohol dehydrogenase, zinc-type, conserved site, and PQQ-dependent membrane bound dehydrogenase: SEJ50817.1, SEK04290.1, SEK06431.1, SEK07062.1, SEK10777.1
(R,R)-butanediol dehydrogenase activity, and cis-2,3-dihydrobiphenyl-2,3-diol dehydrogenase activity: SEK14008.1, SEK14010.1, SEK14012.1, SEK14017.1, SEK15393.1
Mixed, incl. XapX domain, and Epoxide hydrolase-like: SEJ09498.1, SEJ09521.1, SEJ32594.1, SEJ99591.1, SEK05377.1, SEK05383.1, SEK12189.1
Mixed, incl. Transcription cis-regulatory region binding, and HCCA isomerase/glutathione S-transferase kappa: SEJ32550.1, SEJ89249.1, SEJ89264.1, SEJ89277.1, SEJ89289.1, SEK09183.1
Mixed, incl. Fluorobenzoate degradation, and Beta-ketoadipate pathway: SEI87458.1, SEI99697.1, SEJ17070.1, SEJ34903.1, SEJ34927.1, SEJ39572.1, SEJ41221.1, SEJ34217.1, SEJ52778.1, SEJ60370.1, SEJ56741.1, SEJ99929.1, SEJ98482.1, SEK01488.1, SEK04115.1, SEK05219.1, SEK05222.1, SEK05226.1, SEK05230.1, SEK05234.1, SEK05372.1, SEK06460.1, SEK06465.1, SEK06116.1, SEK10519.1, SEK11927.1, SEK11929.1, SEK11930.1, SEK11932.1, SEK11934.1, SEK11935.1, SEK11937.1, benD, SEK14785.1, SEK15201.1, SEK15710.1, SEK15711.1, SEK15712.1
AhpD-like, and Alpha/beta hydrolase fold-1: SEI99697.1, SEJ17070.1, SEJ34217.1, SEJ60370.1, SEJ56741.1, SEJ99929.1, SEK04115.1, SEK05219.1, SEK05222.1, SEK05226.1, SEK05230.1, SEK05234.1, SEK05372.1, SEK06460.1, SEK06465.1, SEK06116.1, SEK10519.1, SEK14785.1
Mixed, incl. 3-oxoadipate enol-lactonase 1/2, and Protocatechuate 3,4-dioxygenase activity: SEI99697.1, SEK05219.1, SEK05222.1, SEK05226.1, SEK05230.1, SEK05234.1, SEK06460.1, SEK06465.1, SEK06116.1, SEK10519.1
3-oxoadipate enol-lactonase 1/2, and Coenzyme A transferase: SEI99697.1, SEK05219.1, SEK05222.1, SEK05230.1, SEK05234.1
Protocatechuate 3,4-dioxygenase activity, and Lyase: SEK05226.1, SEK06460.1, SEK06465.1, SEK06116.1, SEK10519.1
